Organism: Homo sapiens

Components:
1. ZNF616 (Zinc finger protein 616, UniProt Q08AN1)
2. RNF151 (RING finger protein 151, UniProt Q2KHN1)

hu.MAP: huMAP3_02529.1
Evidence: machine learning method evidence used in automatic assertion (ECO:0008004)

Complex: Predicted complex RNF151-ZNF616
Complex Portal accession: CPX-24771